Glycolysis in [Borrelia] finlandensis

Class: Carbohydrate degradation. Proteins placed by automatic annotation (unreviewed entries).

Sub-pathway: D-glyceraldehyde 3-phosphate and glycerone phosphate from D-glucose
Step 2 of 4: glucose-6-phosphate isomerase (EC 5.3.1.9). Genes: pgi (BSV1_0761, A0A826GS26)
  alpha-D-glucose 6-phosphate = beta-D-fructose 6-phosphate [RHEA:11816]
Step 3 of 4: diphosphate--fructose-6-phosphate 1-phosphotransferase (EC 2.7.1.90). Genes: pfp (BSV1_0021, A0A826H1V9)
  beta-D-fructose 6-phosphate + diphosphate = beta-D-fructose 1,6-bisphosphate + phosphate + H(+) [RHEA:13613]
Step 3 of 4: 6-phosphofructokinase (EC 2.7.1.11); diphosphate--fructose-6-phosphate 1-phosphotransferase (EC 2.7.1.90). Genes: pfkA (BSV1_0758, A0A826GQC9)
  beta-D-fructose 6-phosphate + ATP = beta-D-fructose 1,6-bisphosphate + ADP + H(+) [RHEA:16109]
  beta-D-fructose 6-phosphate + diphosphate = beta-D-fructose 1,6-bisphosphate + phosphate + H(+) [RHEA:13613]
Step 4 of 4: fructose-bisphosphate aldolase (EC 4.1.2.13). Genes: fbaA (BSV1_0456, A0A826GNU0)
  beta-D-fructose 1,6-bisphosphate = D-glyceraldehyde 3-phosphate + dihydroxyacetone phosphate [RHEA:14729]

Sub-pathway: D-glyceraldehyde 3-phosphate from glycerone phosphate
Step 1 of 1: triose-phosphate isomerase (EC 5.3.1.1). Genes: tpiA (BSV1_0060, A0A826H2Z9)
  D-glyceraldehyde 3-phosphate = dihydroxyacetone phosphate [RHEA:18585]

Sub-pathway: pyruvate from D-glyceraldehyde 3-phosphate
Step 2 of 5: phosphoglycerate kinase (EC 2.7.2.3). Genes: pgk (BSV1_0061, A0A826GS15)
  (2R)-3-phosphoglycerate + ATP = (2R)-3-phospho-glyceroyl phosphate + ADP [RHEA:14801]
Step 3 of 5: phosphoglycerate mutase (2,3-diphosphoglycerate-dependent) (EC 5.4.2.11); phosphoglycerate mutase (2,3-diphosphoglycerate-independent) (EC 5.4.2.12). Genes: gpmA (BSV1_0686, A0A826H3I0)
  (2R)-2-phosphoglycerate = (2R)-3-phosphoglycerate [RHEA:15901]
Step 4 of 5: phosphopyruvate hydratase (EC 4.2.1.11). Genes: eno (BSV1_0346, A0A826H1E3)
  (2R)-2-phosphoglycerate = phosphoenolpyruvate + H2O [RHEA:10164]
Step 5 of 5: pyruvate kinase (EC 2.7.1.40). Genes: pyk (BSV1_0357, A0A826HE93)
  pyruvate + ATP = phosphoenolpyruvate + ADP + H(+) [RHEA:18157]
